Glycine biosynthesis in Alkalibacterium kapii

Class: Amino-acid biosynthesis. Proteins placed by automatic annotation (unreviewed entries).

Sub-pathway: glycine from L-serine
Step 1 of 1: glycine hydroxymethyltransferase (EC 2.1.2.1). Genes: glyA (AKA01nite_07450, A0A511AUV1)
  (6R)-5,10-methylene-5,6,7,8-tetrahydrofolate + glycine + H2O = (6S)-5,6,7,8-tetrahydrofolate + L-serine [RHEA:15481]
